CTP biosynthesis via de novo pathway in Fibrobacter intestinalis

Class: Pyrimidine metabolism. Proteins placed by automatic annotation (unreviewed entries).

Sub-pathway: UDP from UMP (UMPK route)
Step 1 of 1: UMP kinase (EC 2.7.4.22). Genes: pyrH (SAMN05720469_10430, A0A1M6RK17)
  UMP + ATP = UDP + ADP [RHEA:24400]

Sub-pathway: CTP from UDP
Step 2 of 2: CTP synthase (glutamine hydrolyzing) (EC 6.3.4.2). Genes: SAMN05720469_102152 (A0A1M6QLG7)
  UTP + L-glutamine + ATP + H2O = CTP + L-glutamate + ADP + phosphate + 2 H(+) [RHEA:26426]
